Organism: Actinia tenebrosa. Proteins placed by automatic annotation (unreviewed entries).

Sub-pathway: pyruvate from L-alanine
Step 1 of 1: alanine transaminase (EC 2.6.1.2). Genes: LOC116300404 (A0A6P8IAH0), LOC116298070 (A0A6P8IBQ0)
  L-alanine + 2-oxoglutarate = pyruvate + L-glutamate [RHEA:19453]

Pathway: L-alanine degradation via transaminase pathway (amino-acid degradation) in Actinia tenebrosa.
